Pathway: Lipopolysaccharide biosynthesis - Bradyrhizobium japonicum E109
KEGG pathway bjp00540
Organism: Bradyrhizobium japonicum E109 (Prokaryotes > Bacteria > Alphaproteobacteria > Bradyrhizobium)
Genes are placed on KEGG's reference pathway by orthology. The organism may not use every step.
Class: Metabolism > Glycan biosynthesis and metabolism

Lipopolysaccharide (LPS) is the major component of the outer membrane of Gram-negative bacteria consisting of three domains: a hydrophobic anchor called lipid A, a non-repeating core oligosaccharide (OS) and a repetitive glycan polymer called O-antigen or O-polysaccharide (O-PS). The enzymes for the biosynthesis of lipid A are well conserved among Gram-negative bacterial species. The core OS connecting lipid A with O-antigen is divided into inner and outer parts. Five core types, K-12 and R1-R4, are identified in Escherichia coli, with the common inner part composed of Kdo (ketodeoxyoctulosonic acid) and Hep (heptose) residues and the outer part made of various sugar residues. O-antigen is the most variable part used for serotyping of pathogenic Escherichia coli, where about 170 types are known. All three domains are involved in toxicity, pathogenicity, antimicrobial resistance and other activities.

[KDO2-lipid A biosynthesis, Raetz pathway, LpxL-LpxM type (module M00060, partly present)]
1. UDP-N-acetyl-alpha-D-glucosamine => UDP-3-O-(3-hydroxytetradecanoyl)-N-acetylglucosamine. (3R)-3-Hydroxytetradecanoyl-[acyl-carrier protein] + UDP-N-acetyl-alpha-D-glucosamine <=> Acyl-carrier protein + UDP-3-O-(3-hydroxytetradecanoyl)-N-acetylglucosamine (R04567, EC 2.3.1.129). Catalysed by UDP-N-acetylglucosamine acyltransferase: RN69_23700.
2. UDP-3-O-(3-hydroxytetradecanoyl)-N-acetylglucosamine => UDP-3-O-(3-hydroxytetradecanoyl)-D-glucosamine. UDP-3-O-(3-hydroxytetradecanoyl)-N-acetylglucosamine + H2O <=> UDP-3-O-(3-hydroxytetradecanoyl)-D-glucosamine + Acetate (R04587, EC 3.5.1.108). Catalysed by UDP-3-O-[3-hydroxymyristoyl] N-acetylglucosamine deacetylase: RN69_13830.
3. UDP-3-O-(3-hydroxytetradecanoyl)-D-glucosamine => UDP-2,3-bis(3-hydroxytetradecanoyl)glucosamine. UDP-3-O-(3-hydroxytetradecanoyl)-D-glucosamine + (3R)-3-Hydroxytetradecanoyl-[acyl-carrier protein] <=> UDP-2,3-bis(3-hydroxytetradecanoyl)glucosamine + Acyl-carrier protein (R04550, EC 2.3.1.191). Catalysed by UDP-3-O-[3-hydroxymyristoyl] glucosamine N-acyltransferase: RN69_23685.
4. UDP-2,3-bis(3-hydroxytetradecanoyl)glucosamine => Lipid X. UDP-2,3-bis(3-hydroxytetradecanoyl)glucosamine + H2O <=> UMP + Lipid X (R04549, EC 3.6.1.54). Catalysed by UDP-2,3-diacylglucosamine hydrolase: RN69_23705.
5. UDP-2,3-bis(3-hydroxytetradecanoyl)glucosamine + Lipid X => Lipid A disaccharide. UDP-2,3-bis(3-hydroxytetradecanoyl)glucosamine + Lipid X <=> UDP + Lipid A disaccharide (R04606, EC 2.4.1.182). Catalysed by lipid-A-disaccharide synthase: RN69_23710.
6. Lipid A disaccharide => 2,3,2'3'-Tetrakis(3-hydroxytetradecanoyl)-D-glucosaminyl-1,6-beta-D-glucosamine 1,4'-bisphosphate. ATP + Lipid A disaccharide <=> ADP + 2,3,2'3'-Tetrakis(3-hydroxytetradecanoyl)-D-glucosaminyl-1,6-beta-D-glucosamine 1,4'-bisphosphate (R04657, EC 2.7.1.130). Catalysed by tetraacyldisaccharide 4'-kinase: RN69_08785.
7. 2,3,2'3'-Tetrakis(3-hydroxytetradecanoyl)-D-glucosaminyl-1,6-beta-D-glucosamine 1,4'-bisphosphate => 3-Deoxy-D-manno-octulosonyl-lipid IV(A). 2,3,2'3'-Tetrakis(3-hydroxytetradecanoyl)-D-glucosaminyl-1,6-beta-D-glucosamine 1,4'-bisphosphate + CMP-3-deoxy-D-manno-octulosonate <=> 3-Deoxy-D-manno-octulosonyl-lipid IV(A) + CMP (R04658, EC 2.4.99.12). Catalysed by 3-deoxy-D-manno-octulosonic-acid transferase: RN69_08780.
8. 3-Deoxy-D-manno-octulosonyl-lipid IV(A) => KDO2-lipid IVA. 3-Deoxy-D-manno-octulosonyl-lipid IV(A) + CMP-3-deoxy-D-manno-octulosonate <=> KDO2-lipid IVA + CMP (R05074, EC 2.4.99.13). Catalysed by 3-deoxy-D-manno-octulosonic-acid transferase: RN69_08780.
9. KDO2-lipid IVA => Lauroyl-KDO2-lipid IV(A). Dodecanoyl-[acyl-carrier protein] + KDO2-lipid IVA <=> Lauroyl-KDO2-lipid IV(A) + Acyl-carrier protein (R05146, EC 2.3.1.241). Catalysed by Kdo2-lipid IVA lauroyltransferase/acyltransferase: RN69_29325.
10. Lauroyl-KDO2-lipid IV(A) => KDO2-lipid A. Reaction R05075. No gene is listed for this step.

[Further reactions]
* KDO2-lipid A => (S)-2-Hydroxymyristate-modified lipid A. KDO2-lipid A + 2-Oxoglutarate + Oxygen <=> (S)-2-Hydroxymyristate-modified lipid A + Succinate + CO2 (R12210, EC 1.14.11.-). Catalysed by beta-hydroxylase: RN69_18270.
* Octadecanoyl-[acyl-carrier protein] + H. pylori KDO2-lipid IVA <=> Stearoyl-KDO2-lipid IVA + Acyl-carrier protein (R12193, EC 2.3.1.-). Catalysed by Kdo2-lipid IVA lauroyltransferase/acyltransferase: RN69_29325.
* 3-Deoxy-D-manno-octulosonyl-lipid IV(A) + CMP-3-deoxy-D-manno-octulosonate <=> Di[3-deoxy-D-manno-octulosonyl]-lipid IV(A) + CMP (R06285, EC 2.4.99.13). Catalysed by 3-deoxy-D-manno-octulosonic-acid transferase: RN69_08780.

[Other genes on the map]
* RN69_13710: ligase [K02847; EC 2.4.99.26]
* RN69_18315: glycosyl transferase family 1 [K02843; EC 2.4.99.24]
* RN69_18330: ligase [K02847; EC 2.4.99.26]

[Compounds on the reference map, across all species]
UDP-N-acetyl-alpha-D-glucosamine; Acyl-carrier protein; 3-Deoxy-D-manno-octulosonate; Octadecanoyl-[acyl-carrier protein]; CMP-3-deoxy-D-manno-octulosonate; UDP-2,3-bis(3-hydroxytetradecanoyl)glucosamine; UDP-3-O-(3-hydroxytetradecanoyl)-N-acetylglucosamine; Lipid X; 2,3,2'3'-Tetrakis(3-hydroxytetradecanoyl)-D-glucosaminyl-1,6-beta-D-glucosamine 1,4'-bisphosphate; Lipid A disaccharide; Dodecanoyl-[acyl-carrier protein]; Tetradecanoyl-[acp]; UDP-3-O-(3-hydroxytetradecanoyl)-D-glucosamine; 3-Deoxy-D-manno-octulosonyl-lipid IV(A); KDO2-lipid IVA; KDO2-lipid A; Lauroyl-KDO2-lipid IV(A); ADP-L-glycero-beta-D-manno-heptose; Undecaprenyl phosphate alpha-L-Ara4N; 4-O-Phospho-alpha-Kdo-(2->6)-lipid IVA; Lipid IIA; alpha-Kdo-(2->4)-alpha-Kdo-(2->6)-[4-P-L-Ara4N]-lipid A; (9Z)-Hexadec-9-enoyl-KDO2-lipid IV(A); KDO2-lipid A 1-diphosphate; PEtN-KDO2-lipid A; KDO2-lipid A 1-(2-aminoethyl diphosphate); KDO2-lipid A 1,4'-bis(2-aminoethyl diphosphate); Lipid IVB; Deacyl-lipid IVB; Deacyl-lipid IVA; H. pylori KDO2-lipid A; Palmitoleoyl-myristoyl-KDO2-lipid A; 3'-O-Deacylated KDO2-lipid A; C16-KDO2-lipid A; 1-Dephospho-KDO2-lipid A; 1-PEtN-KDO2-lipid A; 1-PEtN-KDO-lipid A; 4'-Dephosphorylated 1-PEtN-KDO-lipid A; H. pylori KDO-lipid A; Stearoyl-KDO2-lipid IVA; Lipid IIB; (S)-2-Hydroxymyristate-modified lipid A; H. pylori KDO2-lipid IVA

[Related pathways]
* Amino sugar and nucleotide sugar metabolism; Biosynthesis of various nucleotide sugars
